Organism: Phyllostachys edulis
Source: MapMan bin assignment (PLAZA 5.0)

Genes assigned to this bin (2):
- PH02Gene20962
- PH02Gene45225

MapMan bin: Protein translocation > mitochondrion > outer mitochondrion membrane TOM translocation system > component Tom7
Identifier: 23.2.1.3
Parent bin: Protein translocation > mitochondrion > outer mitochondrion membrane TOM translocation system
